Transport, Inner Membrane in Pseudooceanicola nitratireducens DSM 29619
Subsystem of EMBL GEMs Pseudooceanicola nitratireducens DSM 29619, a genome-scale metabolic model of Pseudooceanicola nitratireducens DSM 29619. It holds 105 reactions and 83 genes.
The model file names no subsystems; reactions are grouped by the subsystem or pathway that their identifiers have in BiGG, VMH, KEGG or MetaCyc, so a group may be only a fragment of its pathway.

1. 2-Acyl-sn-glycero-3-phosphoethanolamine (n-C12:0) transporter via facilitated diffusion (periplasm)
   2-Acyl-sn-glycero-3-phosphoethanolamine (n-C12:0) [periplasm] -> 2-Acyl-sn-glycero-3-phosphoethanolamine (n-C12:0) [cytosol]

2. 2-Acyl-sn-glycero-3-phosphoethanolamine (n-C14:0) transporter via facilitated diffusion (periplasm)
   2-Acyl-sn-glycero-3-phosphoethanolamine (n-C14:0) [periplasm] -> 2-Acyl-sn-glycero-3-phosphoethanolamine (n-C14:0) [cytosol]

3. 2-Acyl-sn-glycero-3-phosphoethanolamine (n-C14:1) transporter via facilitated diffusion (periplasm)
   2-Acyl-sn-glycero-3-phosphoethanolamine (n-C14:1) [periplasm] -> 2-Acyl-sn-glycero-3-phosphoethanolamine (n-C14:1) [cytosol]

4. 2-Acyl-sn-glycero-3-phosphoethanolamine (n-C16:0) transporter via facilitated diffusion (periplasm)
   2-Acyl-sn-glycero-3-phosphoethanolamine (n-C16:0) [periplasm] -> 2-Acyl-sn-glycero-3-phosphoethanolamine (n-C16:0) [cytosol]

5. 2-Acyl-sn-glycero-3-phosphoethanolamine (n-C16:1) transporter via facilitated diffusion (periplasm)
   2-Acyl-sn-glycero-3-phosphoethanolamine (n-C16:1) [periplasm] -> 2-Acyl-sn-glycero-3-phosphoethanolamine (n-C16:1) [cytosol]

6. 2-Acyl-sn-glycero-3-phosphoethanolamine (n-C18:0) transporter via facilitated diffusion (periplasm)
   2-Acyl-sn-glycero-3-phosphoethanolamine (n-C18:0) [periplasm] -> 2-Acyl-sn-glycero-3-phosphoethanolamine (n-C18:0) [cytosol]

7. 2-Acyl-sn-glycero-3-phosphoethanolamine (n-C18:1) transporter via facilitated diffusion (periplasm)
   2-Acyl-sn-glycero-3-phosphoethanolamine (n-C18:1) [periplasm] -> 2-Acyl-sn-glycero-3-phosphoethanolamine (n-C18:1) [cytosol]

8. 2DHGLCNkt tpp
   H+ [periplasm] + 2-Dehydro-D-gluconate [periplasm] -> H+ [cytosol] + 2-Dehydro-D-gluconate [cytosol]

9. DHCINM transport via diffusion   periplasm
   3,4-Dihydroxy-trans-cinnamate [periplasm] <-> 3,4-Dihydroxy-trans-cinnamate [cytosol]

10. 4-hydroxybenzoaldehyde transport in via proton symport  (periplasm)
   H+ [periplasm] + 4-Hydroxybenzaldehyde [periplasm] -> H+ [cytosol] + 4-Hydroxybenzaldehyde [cytosol]

11. 4 hydroxyphenylacetate transport in via proton symport periplasm
   H+ [periplasm] + 4-Hydroxyphenylacetate [periplasm] -> H+ [cytosol] + 4-Hydroxyphenylacetate [cytosol]
   Genes: WP_093453265.1

12. D-alanyl-D-alanine (DalaDala) transport via ABC system (periplasm)
   ATP [cytosol] + H2O [cytosol] + D-Alanyl-D-alanine [periplasm] -> ADP [cytosol] + D-Alanyl-D-alanine [cytosol] + H+ [cytosol] + Phosphate [cytosol]
   Genes: (HF934_RS11060 and WP_093448202.1 and HF934_RS07145 and WP_093452531.1 and WP_093453697.1) or (WP_093448509.1 and HF934_RS02765 and WP_093451235.1 and WP_093451862.1 and WP_093452073.1) or (WP_093449850.1 and WP_093451235.1 and WP_093451862.1 and WP_093452154.1 and WP_093452529.1) or (WP_093449850.1 and WP_093451235.1 and WP_093452154.1 and WP_093452529.1 and WP_093452531.1) or (WP_093452152.1 and WP_093452154.1 and HF934_RS07150 and WP_093452529.1 and WP_093452531.1)

13. L-asparagine reversible transport via proton symport (periplasm)
   L-Asparagine [periplasm] + H+ [periplasm] <-> L-Asparagine [cytosol] + H+ [cytosol]

14. Arsenite transporter via sodium antiport (periplasm)
   Arsenite [cytosol] + Sodium [periplasm] -> Sodium [cytosol] + Arsenite [periplasm]
   Genes: WP_093448711.1

15. L-aspartate transport via ABC system (periplasm), EC 3.6.3.21
   ATP [cytosol] + H2O [cytosol] + L-Aspartate [periplasm] -> ADP [cytosol] + L-Aspartate [cytosol] + H+ [cytosol] + Phosphate [cytosol]
   Genes: WP_093453105.1 and WP_093453107.1 and WP_093453109.1 and WP_093453111.1

16. Butanol transport via proton symport (periplasm)
   H+ [periplasm] + Butanol [periplasm] <-> H+ [cytosol] + Butanol [cytosol]

17. Benzaldehyde transport in via proton symport (periplasm)
   H+ [periplasm] + Benzaldehyde [periplasm] -> H+ [cytosol] + Benzaldehyde [cytosol]

18. L-Cysteinylglycine (Cys-Gly) transport via ABC system (periplasm)
   ATP [cytosol] + H2O [cytosol] + Cys-Gly [periplasm] -> ADP [cytosol] + Cys-Gly [cytosol] + H+ [cytosol] + Phosphate [cytosol]
   Genes: (WP_093448509.1 and HF934_RS02765 and WP_093451235.1 and WP_093451862.1 and WP_093452073.1) or (WP_093449850.1 and WP_093451235.1 and WP_093451862.1 and WP_093452154.1 and WP_093452529.1) or (WP_093449850.1 and WP_093451235.1 and WP_093452154.1 and WP_093452529.1 and WP_093452531.1) or (WP_093452152.1 and WP_093452154.1 and HF934_RS07150 and WP_093452529.1 and WP_093452531.1)

19. CO2 transporter via diffusion (periplasm)
   CO2 [periplasm] <-> CO2 [cytosol]
   Genes: none (spontaneous)

20. Conyferyl alcohol transport via diffusion   periplasm
   Coniferol [periplasm] <-> Coniferol [cytosol]

21. L-cysteine export via facilitated transport
   L-Cysteine [cytosol] -> L-Cysteine [periplasm]
   Genes: HF934_RS00470 or WP_093451506.1

22. Ethanol reversible transport via diffusion (periplasm)
   Ethanol [periplasm] <-> Ethanol [cytosol]
   Genes: none (spontaneous)

23. Fatty-acid--CoA ligase (isobutanoate transport via vectoral Co-A coupling)
   ATP [cytosol] + Coenzyme A [cytosol] + H+ [periplasm] + Isobutyrate [periplasm] -> AMP [cytosol] + H+ [cytosol] + Diphosphate [cytosol] + Isobutyryl-CoA [cytosol]
   Genes: WP_093455048.1

24. Fatty-acid--CoA ligase (butanoate transport via vectoral Co-A coupling)
   ATP [cytosol] + Coenzyme A [cytosol] + Butyrate (n-C4:0) [periplasm] + H+ [periplasm] -> AMP [cytosol] + Butanoyl-CoA [cytosol] + H+ [cytosol] + Diphosphate [cytosol]
   Genes: WP_093455048.1

25. Iron (II) transport via ABC system (GTP) (periplasm)
   GTP [cytosol] + H2O [cytosol] + Fe2+ [periplasm] -> Fe2+ [cytosol] + GDP [cytosol] + H+ [cytosol] + Phosphate [cytosol]
   Genes: WP_093449648.1

26. Iron (III) transport via ABC system (GTP) (periplasm)
   GTP [cytosol] + H2O [cytosol] + Fe3+ [periplasm] -> Fe3+ [cytosol] + GDP [cytosol] + H+ [cytosol] + Phosphate [cytosol]
   Genes: WP_093449648.1

27. Enterochelin transport2 via ABC system periplasm
   ATP [cytosol] + Enterochelin [cytosol] + H2O [cytosol] -> ADP [cytosol] + H+ [cytosol] + Phosphate [cytosol] + Enterochelin [periplasm]
   Genes: HF934_RS02550

28. Formamide transport
   Formamide [cytosol] <-> Formamide [periplasm]

29. Sn-glycerol-3-phosphoglycerol transport via ABC system (periplasm)
   ATP [cytosol] + H2O [cytosol] + Glycerophosphoglycerol [periplasm] -> ADP [cytosol] + Glycerophosphoglycerol [cytosol] + H+ [cytosol] + Phosphate [cytosol]

30. D-glucose transport via ABC system (periplasm), EC 3.6.3.17
   ATP [cytosol] + H2O [cytosol] + D-Glucose [periplasm] -> ADP [cytosol] + D-Glucose [cytosol] + H+ [cytosol] + Phosphate [cytosol]
   Genes: WP_093451808.1 and WP_093451812.1 and WP_093453253.1 and HF934_RS07930

31. D-glucose transport in via proton symport (periplasm)
   D-Glucose [periplasm] + H+ [periplasm] -> D-Glucose [cytosol] + H+ [cytosol]
   Genes: WP_093454362.1

32. L-glutamate transport via ABC system (periplasm), EC 3.6.3.21
   ATP [cytosol] + H2O [cytosol] + L-Glutamate [periplasm] -> ADP [cytosol] + L-Glutamate [cytosol] + H+ [cytosol] + Phosphate [cytosol]
   Genes: WP_093453105.1 and WP_093453107.1 and WP_093453109.1 and WP_093453111.1

33. Glycine betaine transport via ABC system (periplasm)
   ATP [cytosol] + H2O [cytosol] + Glycine betaine [periplasm] -> ADP [cytosol] + Glycine betaine [cytosol] + H+ [cytosol] + Phosphate [cytosol]
   Genes: choX and choW and WP_093447296.1

34. Glycerol-3-phosphate : phosphate antiporter (periplasm)
   Phosphate [cytosol] + Glycerol 3-phosphate [periplasm] -> Glycerol 3-phosphate [cytosol] + Phosphate [periplasm]

35. Glycerol transport via channel (periplasm)
   Glycerol [cytosol] <-> Glycerol [periplasm]
   Genes: none (spontaneous)

36. Guanine transport via diffusion (periplasm)
   Guanine [periplasm] <-> Guanine [cytosol]

37. H2O transport via diffusion (periplasm)
   H2O [periplasm] <-> H2O [cytosol]
   Genes: none (spontaneous)

38. Hydrogen transport diffusion (periplasm)
   H2 [periplasm] <-> H2 [cytosol]
   Genes: none (spontaneous)

39. Hexanoate transport via proton symport, reversible (periplasm)
   H+ [periplasm] + Hexanoate (n-C6:0) [periplasm] <-> H+ [cytosol] + Hexanoate (n-C6:0) [cytosol]

40. L-histidine transport via ABC system (periplasm), EC 3.6.3.21
   ATP [cytosol] + H2O [cytosol] + L-Histidine [periplasm] -> ADP [cytosol] + H+ [cytosol] + L-Histidine [cytosol] + Phosphate [cytosol]
   Genes: (HF934_RS11945 and WP_093447689.1 and HF934_RS11935 and HF934_RS11930) or (WP_093453105.1 and WP_093453107.1 and WP_093453109.1 and WP_093453111.1) or (HF934_RS10135 and WP_093454068.1 and WP_093454071.1 and WP_093454077.1 and WP_093454391.1)

41. L-histidine reversible transport via proton symport (periplasm)
   H+ [periplasm] + L-Histidine [periplasm] <-> H+ [cytosol] + L-Histidine [cytosol]

42. L-isoleucine transport via ABC system (periplasm)
   ATP [cytosol] + H2O [cytosol] + L-Isoleucine [periplasm] -> ADP [cytosol] + H+ [cytosol] + L-Isoleucine [cytosol] + Phosphate [cytosol]
   Genes: (WP_093453105.1 and WP_093453107.1 and WP_093453109.1 and WP_093453111.1) or (HF934_RS16310 and WP_093455109.1 and WP_093455111.1 and WP_093455113.1 and WP_093455114.1) or (WP_093445823.1 and HF934_RS12890 and WP_093449796.1 and WP_093450729.1 and WP_093455112.1)

43. KDO(2)-lipid IV A transport via ABC system (periplasm)
   ATP [cytosol] + H2O [cytosol] + KDO(2)-lipid IV(A) [cytosol] -> ADP [cytosol] + H+ [cytosol] + Phosphate [cytosol] + KDO(2)-lipid IV(A) [periplasm]
   Genes: WP_093450875.1 or WP_093452111.1

44. L-leucine transport via ABC system (periplasm)
   ATP [cytosol] + H2O [cytosol] + L-Leucine [periplasm] -> ADP [cytosol] + H+ [cytosol] + L-Leucine [cytosol] + Phosphate [cytosol]
   Genes: (WP_093445823.1 and WP_093450729.1 and WP_093451993.1 and WP_093455112.1) or (WP_093453105.1 and WP_093453107.1 and WP_093453109.1 and WP_093453111.1) or (HF934_RS16310 and WP_093455109.1 and WP_093455111.1 and WP_093455113.1 and WP_093455114.1) or (WP_093445823.1 and HF934_RS12890 and WP_093449796.1 and WP_093450729.1 and WP_093455112.1) or (HF934_RS10135 and WP_093454068.1 and WP_093454071.1 and WP_093454077.1 and WP_093454391.1)

45. L-lysine transport out via proton antiport (cytoplasm to periplasm)
   L-Lysine [cytosol] + H+ [periplasm] -> H+ [cytosol] + L-Lysine [periplasm]
   Genes: WP_093448384.1 or WP_093451282.1

46. Methanol reversible transport via diffusion (periplasm)
   Methanol [periplasm] <-> Methanol [cytosol]
   Genes: none (spontaneous)

47. L-methionine transport via ABC system (periplasm)
   ATP [cytosol] + H2O [cytosol] + L-Methionine [periplasm] -> ADP [cytosol] + H+ [cytosol] + L-Methionine [cytosol] + Phosphate [cytosol]
   Genes: WP_093453105.1 and WP_093453107.1 and WP_093453109.1 and WP_093453111.1

48. Nitrate transport in via proton symport (periplasm)
   H+ [periplasm] + Nitrate [periplasm] -> H+ [cytosol] + Nitrate [cytosol]
   Genes: WP_093450958.1

49. Oxalate:Formate antiporter (periplasm)
   Formate [cytosol] + Oxalate [periplasm] <-> Oxalate [cytosol] + Formate [periplasm]
   Genes: WP_093445861.1

50. Phosphatidate transport via ABC system (n-C12:0, periplasm)
   ATP [cytosol] + H2O [cytosol] + 1,2-didodecanoyl-sn-glycerol 3-phosphate [cytosol] -> ADP [cytosol] + H+ [cytosol] + Phosphate [cytosol] + 1,2-didodecanoyl-sn-glycerol 3-phosphate [periplasm]
   Genes: WP_093450875.1 or WP_093452111.1

51. Phosphatidate transport via ABC system (n-C14:0, periplasm)
   ATP [cytosol] + H2O [cytosol] + 1,2-ditetradecanoyl-sn-glycerol 3-phosphate [cytosol] -> ADP [cytosol] + H+ [cytosol] + Phosphate [cytosol] + 1,2-ditetradecanoyl-sn-glycerol 3-phosphate [periplasm]
   Genes: WP_093450875.1 or WP_093452111.1

52. Phosphatidate transport via ABC system (n-C14:1, periplasm)
   ATP [cytosol] + H2O [cytosol] + 1,2-ditetradec-7-enoyl-sn-glycerol 3-phosphate [cytosol] -> ADP [cytosol] + H+ [cytosol] + Phosphate [cytosol] + 1,2-ditetradec-7-enoyl-sn-glycerol 3-phosphate [periplasm]
   Genes: WP_093450875.1 or WP_093452111.1

53. Phosphatidate transport via ABC system (n-C16:0, periplasm)
   ATP [cytosol] + H2O [cytosol] + 1,2-dihexadecanoyl-sn-glycerol 3-phosphate [cytosol] -> ADP [cytosol] + H+ [cytosol] + Phosphate [cytosol] + 1,2-dihexadecanoyl-sn-glycerol 3-phosphate [periplasm]
   Genes: WP_093450875.1 or WP_093452111.1

54. Phosphatidate transport via ABC system (n-C16:1, periplasm)
   ATP [cytosol] + H2O [cytosol] + 1,2-dihexadec-9-enoyl-sn-glycerol 3-phosphate [cytosol] -> ADP [cytosol] + H+ [cytosol] + Phosphate [cytosol] + 1,2-dihexadec-9-enoyl-sn-glycerol 3-phosphate [periplasm]
   Genes: WP_093450875.1 or WP_093452111.1

55. Phosphatidate transport via ABC system (n-C18:0, periplasm)
   ATP [cytosol] + H2O [cytosol] + 1,2-dioctadecanoyl-sn-glycerol 3-phosphate [cytosol] -> ADP [cytosol] + H+ [cytosol] + Phosphate [cytosol] + 1,2-dioctadecanoyl-sn-glycerol 3-phosphate [periplasm]
   Genes: WP_093450875.1 or WP_093452111.1

56. Phosphatidate transport via ABC system (n-C18:1, periplasm)
   ATP [cytosol] + H2O [cytosol] + 1,2-dioctadec-11-enoyl-sn-glycerol 3-phosphate [cytosol] -> ADP [cytosol] + H+ [cytosol] + Phosphate [cytosol] + 1,2-dioctadec-11-enoyl-sn-glycerol 3-phosphate [periplasm]
   Genes: WP_093450875.1 or WP_093452111.1

57. Phosphatidylethanolamine transport via ABC system (n-C12:0, periplasm)
   ATP [cytosol] + H2O [cytosol] + Phosphatidylethanolamine (didodecanoyl, n-C12:0) [cytosol] -> ADP [cytosol] + H+ [cytosol] + Phosphate [cytosol] + Phosphatidylethanolamine (didodecanoyl, n-C12:0) [periplasm]
   Genes: WP_093450875.1 or WP_093452111.1

58. Phosphatidylethanolamine transport via ABC system (n-C14:0, periplasm)
   ATP [cytosol] + H2O [cytosol] + Phosphatidylethanolamine (ditetradecanoyl, n-C14:0) [cytosol] -> ADP [cytosol] + H+ [cytosol] + Phosphate [cytosol] + Phosphatidylethanolamine (ditetradecanoyl, n-C14:0) [periplasm]
   Genes: WP_093450875.1 or WP_093452111.1

59. Phosphatidylethanolamine transport via ABC system (n-C14:1, periplasm)
   ATP [cytosol] + H2O [cytosol] + Phosphatidylethanolamine (ditetradec-7-enoyl, n-C14:1) [cytosol] -> ADP [cytosol] + H+ [cytosol] + Phosphate [cytosol] + Phosphatidylethanolamine (ditetradec-7-enoyl, n-C14:1) [periplasm]
   Genes: WP_093450875.1 or WP_093452111.1

60. Phosphatidylethanolamine transport via ABC system (n-C16:0, periplasm)
   ATP [cytosol] + H2O [cytosol] + Phosphatidylethanolamine (dihexadecanoyl, n-C16:0) [cytosol] -> ADP [cytosol] + H+ [cytosol] + Phosphate [cytosol] + Phosphatidylethanolamine (dihexadecanoyl, n-C16:0) [periplasm]
   Genes: WP_093450875.1 or WP_093452111.1

61. Phosphatidylethanolamine transport via ABC system (n-C16:1, periplasm)
   ATP [cytosol] + H2O [cytosol] + Phosphatidylethanolamine (dihexadec-9enoyl, n-C16:1) [cytosol] -> ADP [cytosol] + H+ [cytosol] + Phosphate [cytosol] + Phosphatidylethanolamine (dihexadec-9enoyl, n-C16:1) [periplasm]
   Genes: WP_093450875.1 or WP_093452111.1

62. Phosphatidylethanolamine transport via ABC system (n-C18:0, periplasm)
   ATP [cytosol] + H2O [cytosol] + Phosphatidylethanolamine (dioctadecanoyl, n-C18:0) [cytosol] -> ADP [cytosol] + H+ [cytosol] + Phosphate [cytosol] + Phosphatidylethanolamine (dioctadecanoyl, n-C18:0) [periplasm]
   Genes: WP_093450875.1 or WP_093452111.1

63. Phosphatidylethanolamine transport via ABC system (n-C18:1, periplasm)
   ATP [cytosol] + H2O [cytosol] + Phosphatidylethanolamine (dioctadec-11-enoyl, n-C18:1) [cytosol] -> ADP [cytosol] + H+ [cytosol] + Phosphate [cytosol] + Phosphatidylethanolamine (dioctadec-11-enoyl, n-C18:1) [periplasm]
   Genes: WP_093450875.1 or WP_093452111.1

64. Phosphatidylglycerol transport via ABC system (n-C12:0, periplasm)
   ATP [cytosol] + H2O [cytosol] + Phosphatidylglycerol (didodecanoyl, n-C12:0) [cytosol] -> ADP [cytosol] + H+ [cytosol] + Phosphate [cytosol] + Phosphatidylglycerol (didodecanoyl, n-C12:0) [periplasm]
   Genes: WP_093450875.1 or WP_093452111.1

65. Phosphatidylglycerol transport via ABC system (n-C14:0, periplasm)
   ATP [cytosol] + H2O [cytosol] + Phosphatidylglycerol (ditetradecanoyl, n-C14:0) [cytosol] -> ADP [cytosol] + H+ [cytosol] + Phosphate [cytosol] + Phosphatidylglycerol (ditetradecanoyl, n-C14:0) [periplasm]
   Genes: WP_093450875.1 or WP_093452111.1

66. Phosphatidylglycerol transport via ABC system (n-C14:1, periplasm)
   ATP [cytosol] + H2O [cytosol] + Phosphatidylglycerol (ditetradec-7-enoyl, n-C14:1) [cytosol] -> ADP [cytosol] + H+ [cytosol] + Phosphate [cytosol] + Phosphatidylglycerol (ditetradec-7-enoyl, n-C14:1) [periplasm]
   Genes: WP_093450875.1 or WP_093452111.1

67. Phosphatidylglycerol transport via ABC system (n-C16:0, periplasm)
   ATP [cytosol] + H2O [cytosol] + Phosphatidylglycerol (dihexadecanoyl, n-C16:0) [cytosol] -> ADP [cytosol] + H+ [cytosol] + Phosphate [cytosol] + Phosphatidylglycerol (dihexadecanoyl, n-C16:0) [periplasm]
   Genes: WP_093450875.1 or WP_093452111.1

68. Phosphatidylglycerol transport via ABC system (n-C16:1, periplasm)
   ATP [cytosol] + H2O [cytosol] + Phosphatidylglycerol (dihexadec-9-enoyl, n-C16:1) [cytosol] -> ADP [cytosol] + H+ [cytosol] + Phosphate [cytosol] + Phosphatidylglycerol (dihexadec-9-enoyl, n-C16:1) [periplasm]
   Genes: WP_093450875.1 or WP_093452111.1

69. Phosphatidylglycerol transport via ABC system (n-C18:0, periplasm)
   ATP [cytosol] + H2O [cytosol] + Phosphatidylglycerol (dioctadecanoyl, n-C18:0) [cytosol] -> ADP [cytosol] + H+ [cytosol] + Phosphate [cytosol] + Phosphatidylglycerol (dioctadecanoyl, n-C18:0) [periplasm]
   Genes: WP_093450875.1 or WP_093452111.1

70. Phosphatidylglycerol transport via ABC system (n-C18:1, periplasm)
   ATP [cytosol] + H2O [cytosol] + Phosphatidylglycerol (dioctadec-11-enoyl, n-C18:1) [cytosol] -> ADP [cytosol] + H+ [cytosol] + Phosphate [cytosol] + Phosphatidylglycerol (dioctadec-11-enoyl, n-C18:1) [periplasm]
   Genes: WP_093450875.1 or WP_093452111.1

71. Phosphatidylglycerophosphate transport via ABC system (n-C12:0, periplasm)
   ATP [cytosol] + H2O [cytosol] + Phosphatidylglycerophosphate (didodecanoyl, n-C12:0) [cytosol] -> ADP [cytosol] + H+ [cytosol] + Phosphate [cytosol] + Phosphatidylglycerophosphate (didodecanoyl, n-C12:0) [periplasm]
   Genes: WP_093450875.1 or WP_093452111.1

72. Phosphatidylglycerophosphate transport via ABC system (n-C14:0, periplasm)
   ATP [cytosol] + H2O [cytosol] + Phosphatidylglycerophosphate (ditetradecanoyl, n-C14:0) [cytosol] -> ADP [cytosol] + H+ [cytosol] + Phosphate [cytosol] + Phosphatidylglycerophosphate (ditetradecanoyl, n-C14:0) [periplasm]
   Genes: WP_093450875.1 or WP_093452111.1

73. Phosphatidylglycerophosphate transport via ABC system (n-C14:1, periplasm)
   ATP [cytosol] + H2O [cytosol] + Phosphatidylglycerophosphate (ditetradec-7-enoyl, n-C14:1) [cytosol] -> ADP [cytosol] + H+ [cytosol] + Phosphate [cytosol] + Phosphatidylglycerophosphate (ditetradec-7-enoyl, n-C14:1) [periplasm]
   Genes: WP_093450875.1 or WP_093452111.1

74. Phosphatidylglycerophosphate transport via ABC system (n-C16:0, periplasm)
   ATP [cytosol] + H2O [cytosol] + Phosphatidylglycerophosphate (dihexadecanoyl, n-C16:0) [cytosol] -> ADP [cytosol] + H+ [cytosol] + Phosphate [cytosol] + Phosphatidylglycerophosphate (dihexadecanoyl, n-C16:0) [periplasm]
   Genes: WP_093450875.1 or WP_093452111.1

75. Phosphatidylglycerophosphate transport via ABC system (n-C16:1, periplasm)
   ATP [cytosol] + H2O [cytosol] + Phosphatidylglycerophosphate (dihexadec-9-enoyl, n-C16:1) [cytosol] -> ADP [cytosol] + H+ [cytosol] + Phosphate [cytosol] + Phosphatidylglycerophosphate (dihexadec-9-enoyl, n-C16:1) [periplasm]
   Genes: WP_093450875.1 or WP_093452111.1

76. Phosphatidylglycerophosphate transport via ABC system (n-C18:0, periplasm)
   ATP [cytosol] + H2O [cytosol] + Phosphatidylglycerophosphate (dioctadecanoyl, n-C18:0) [cytosol] -> ADP [cytosol] + H+ [cytosol] + Phosphate [cytosol] + Phosphatidylglycerophosphate (dioctadecanoyl, n-C18:0) [periplasm]
   Genes: WP_093450875.1 or WP_093452111.1

77. Phosphatidylglycerophosphate transport via ABC system (n-C18:1, periplasm)
   ATP [cytosol] + H2O [cytosol] + Phosphatidylglycerophosphate (dioctadec-11-enoyl, n-C18:1) [cytosol] -> ADP [cytosol] + H+ [cytosol] + Phosphate [cytosol] + Phosphatidylglycerophosphate (dioctadec-11-enoyl, n-C18:1) [periplasm]
   Genes: WP_093450875.1 or WP_093452111.1

78. Na+/Propionate symporter (periplasm)
   Sodium [periplasm] + Propionate (n-C3:0) [periplasm] -> Sodium [cytosol] + Propionate (n-C3:0) [cytosol]

79. L-proline transport via ABC system (periplasm)
   ATP [cytosol] + H2O [cytosol] + L-Proline [periplasm] -> ADP [cytosol] + H+ [cytosol] + Phosphate [cytosol] + L-Proline [cytosol]
   Genes: (choX and choW and WP_093447296.1) or (WP_093453105.1 and WP_093453107.1 and WP_093453109.1 and WP_093453111.1) or (HF934_RS10135 and WP_093454068.1 and WP_093454071.1 and WP_093454077.1 and WP_093454391.1)

80. L-proline reversible transport via proton symport (periplasm)
   H+ [periplasm] + L-Proline [periplasm] <-> H+ [cytosol] + L-Proline [cytosol]

81. L-Prolinylglycine (Pro-Gly) transport via ABC system (periplasm)
   ATP [cytosol] + H2O [cytosol] + L-Prolinylglycine [periplasm] -> ADP [cytosol] + H+ [cytosol] + Phosphate [cytosol] + L-Prolinylglycine [cytosol]
   Genes: (WP_093448509.1 and HF934_RS02765 and WP_093451235.1 and WP_093451862.1 and WP_093452073.1) or (WP_093449850.1 and WP_093451235.1 and WP_093451862.1 and WP_093452154.1 and WP_093452529.1) or (WP_093449850.1 and WP_093451235.1 and WP_093452154.1 and WP_093452529.1 and WP_093452531.1) or (WP_093452152.1 and WP_093452154.1 and HF934_RS07150 and WP_093452529.1 and WP_093452531.1)

82. Putrescine transport via ABC system (periplasm), EC 3.6.3.31
   ATP [cytosol] + H2O [cytosol] + Putrescine [periplasm] -> ADP [cytosol] + H+ [cytosol] + Phosphate [cytosol] + Putrescine [cytosol]
   Genes: WP_093449516.1 or (WP_093447183.1 and WP_093454558.1 and WP_093454561.1 and WP_093454992.1) or (HF934_RS01565 and WP_093449495.1 and HF934_RS01575 and HF934_RS01580) or (WP_093449516.1 and HF934_RS01610 and WP_093449526.1 and WP_093449530.1)

83. D-ribose transport via ABC system (periplasm), EC 3.6.3.17
   ATP [cytosol] + H2O [cytosol] + D-Ribose [periplasm] -> ADP [cytosol] + H+ [cytosol] + Phosphate [cytosol] + D-Ribose [cytosol]
   Genes: WP_093454981.1 or (WP_093450303.1 and WP_093450305.1 and HF934_RS04340) or (WP_093450305.1 and HF934_RS04340 and HF934_RS16645)

84. Salmochelin S4 transport via ABC system periplasm
   ATP [cytosol] + H2O [cytosol] + Salmochelin-S4 [cytosol] -> ADP [cytosol] + H+ [cytosol] + Phosphate [cytosol] + Salmochelin-S4 [periplasm]
   Genes: HF934_RS02550

85. L-serine reversible transport via proton symport (periplasm)
   H+ [periplasm] + L-Serine [periplasm] <-> H+ [cytosol] + L-Serine [cytosol]

86. Spermidine transport via ABC system (periplasm), EC 3.6.3.31
   ATP [cytosol] + H2O [cytosol] + Spermidine [periplasm] -> ADP [cytosol] + H+ [cytosol] + Phosphate [cytosol] + Spermidine [cytosol]
   Genes: (WP_093447183.1 and WP_093454558.1 and WP_093454561.1 and WP_093454992.1) or (WP_093449516.1 and HF934_RS01610 and WP_093449526.1 and WP_093449530.1)

87. Taurine transport via ABC system (periplasm), EC 3.6.3.36
   ATP [cytosol] + H2O [cytosol] + Taurine [periplasm] -> ADP [cytosol] + H+ [cytosol] + Phosphate [cytosol] + Taurine [cytosol]

88. Urea transport via facilitate diffusion (periplasm)
   Urea [periplasm] <-> Urea [cytosol]

89. L-valine transport via ABC system (periplasm)
   ATP [cytosol] + H2O [cytosol] + L-Valine [periplasm] -> ADP [cytosol] + H+ [cytosol] + Phosphate [cytosol] + L-Valine [cytosol]
   Genes: (WP_093453105.1 and WP_093453107.1 and WP_093453109.1 and WP_093453111.1) or (HF934_RS16310 and WP_093455109.1 and WP_093455111.1 and WP_093455113.1 and WP_093455114.1) or (WP_093445823.1 and HF934_RS12890 and WP_093449796.1 and WP_093450729.1 and WP_093455112.1)

90. L-arabinose transport via proton symport (periplasm)
   L-Arabinose [periplasm] + H+ [periplasm] <-> L-Arabinose [cytosol] + H+ [cytosol]
   Genes: WP_093454362.1

91. L-arabinose transport via proton antiport (periplasm)
   L-Arabinose [cytosol] + H+ [periplasm] -> H+ [cytosol] + L-Arabinose [periplasm]
   Genes: WP_093449814.1 or WP_093451554.1

92. L-arginine transport via ABC system (periplasm), EC 3.6.3.21
   ATP [cytosol] + H2O [cytosol] + L-Arginine [periplasm] -> ADP [cytosol] + L-Arginine [cytosol] + H+ [cytosol] + Phosphate [cytosol]
   Genes: WP_093453105.1 and WP_093453107.1 and WP_093453109.1 and WP_093453111.1

93. L-arginine transport out via proton antiport (cytoplasm to periplasm)
   L-Arginine [cytosol] + H+ [periplasm] -> H+ [cytosol] + L-Arginine [periplasm]
   Genes: WP_093448384.1

94. Arsenate reversible transport via symport (periplasm)
   H+ [periplasm] + Arsenate [periplasm] <-> Arsenate [cytosol] + H+ [cytosol]

95. Arsenate transporter via sodium antiport (periplasm)
   Arsenate [cytosol] + Sodium [periplasm] -> Sodium [cytosol] + Arsenate [periplasm]
   Genes: WP_093448711.1

96. D-arabinose transport via proton symport (periplasm)
   H+ [periplasm] + D Arabinose [periplasm] -> H+ [cytosol] + D Arabinose [cytosol]
   Genes: WP_093454362.1

97. D-arabinose transport via proton antiport (periplasm)
   H+ [periplasm] + D Arabinose [cytosol] -> H+ [cytosol] + D Arabinose [periplasm]
   Genes: WP_093451379.1 or WP_093451554.1

98. Glutathione export via ABC system (cytoplasm to periplasm)
   ATP [cytosol] + Reduced glutathione [cytosol] + H2O [cytosol] -> ADP [cytosol] + H+ [cytosol] + Phosphate [cytosol] + Reduced glutathione [periplasm]

99. Reduced glutathione via ABC system (periplasm)
   ATP [cytosol] + H2O [cytosol] + Reduced glutathione [periplasm] -> ADP [cytosol] + Reduced glutathione [cytosol] + H+ [cytosol] + Phosphate [cytosol]
   Genes: (WP_093447469.1 and WP_093449850.1 and HF934_RS02265 and WP_093451235.1) or (WP_093447469.1 and HF934_RS02265 and WP_093451235.1 and WP_093452152.1)

100. Lactose transport via proton aniport (periplasm)
   Lactose [cytosol] + H+ [periplasm] -> H+ [cytosol] + Lactose [periplasm]
   Genes: WP_093449814.1 or WP_093451554.1

101. Lactose transport via proton symport (periplasm)
   H+ [periplasm] + Lactose [periplasm] <-> H+ [cytosol] + Lactose [cytosol]

102. Melibiose transport in via symport (periplasm)
   H+ [periplasm] + Melibiose [periplasm] -> H+ [cytosol] + Melibiose [cytosol]

103. Melibiose transport in via antiport (periplasm)
   Melibiose [cytosol] + H+ [periplasm] -> H+ [cytosol] + Melibiose [periplasm]
   Genes: WP_093449814.1 or WP_093451554.1

104. L-threonine transport via ABC system (periplasm)
   ATP [cytosol] + H2O [cytosol] + L-Threonine [periplasm] -> ADP [cytosol] + H+ [cytosol] + Phosphate [cytosol] + L-Threonine [cytosol]
   Genes: WP_093445823.1 and HF934_RS12890 and WP_093449796.1 and WP_093450729.1 and WP_093455112.1

105. L-threonine efflux transport via proton antiport (periplasm)
   L-Threonine [cytosol] + H+ [periplasm] -> H+ [cytosol] + L-Threonine [periplasm]
   Genes: WP_093453494.1